A KEGG organism pathway
Organism: Flavivirga eckloniae (Prokaryotes > Bacteria > Bacteroidota > Flavivirga)
The steps and any description are KEGG's general ones. This genome's genes are matched to them by orthology.

Reactions
alpha-Aminopropiononitrile => Alanine. alpha-Aminopropiononitrile + 2 H2O <=> Alanine + Ammonia (R03542, EC 3.5.5.1). Catalysed by nitrilase: C1H87_16400.
gamma-Amino-gamma-cyanobutanoate => Glutamate. gamma-Amino-gamma-cyanobutanoate + 2 H2O <=> Glutamate + Ammonia (R01887, EC 3.5.5.1). Catalysed by nitrilase: C1H87_16400.
L-Asparagine => L-Aspartate. L-Asparagine + H2O <=> L-Aspartate + Ammonia (R00485, EC 3.5.1.1). Catalysed by L-asparaginase: C1H87_09740; L-asparaginase / beta-aspartyl-peptidase: C1H87_13340.
3-Cyano-L-alanine => gamma-Glutamyl-beta-cyanoalanine. 3-Cyano-L-alanine + L-Glutamate <=> gamma-Glutamyl-beta-cyanoalanine + H2O (R03970, EC 2.3.2.2). Catalysed by gamma-glutamyltranspeptidase / glutathione hydrolase: ggt (C1H87_01640).
3-Aminopropiononitrile => gamma-Glutamyl-beta-aminopropiononitrile. 3-Aminopropiononitrile + L-Glutamate <=> gamma-Glutamyl-beta-aminopropiononitrile + H2O (R03971, EC 2.3.2.2). Catalysed by gamma-glutamyltranspeptidase / glutathione hydrolase: ggt.
Dhurrin => (S)-4-Hydroxymandelonitrile. Dhurrin + H2O <=> (S)-4-Hydroxymandelonitrile + beta-D-Glucose (R10035, EC 3.2.1.21). Catalysed by beta-glucosidase: C1H87_21745, C1H87_21750, C1H87_03905, C1H87_03940, C1H87_05055, C1H87_08915, C1H87_14060, C1H87_18440, C1H87_18875; beta-glucosidase: C1H87_20430.
Glycine <=> L-Serine. 5,10-Methylenetetrahydrofolate + Glycine + H2O <=> Tetrahydrofolate + L-Serine (R00945, EC 2.1.2.1). Catalysed by glycine hydroxymethyltransferase: glyA (C1H87_02050).
Prunasin => Mandelonitrile. Prunasin + H2O <=> Mandelonitrile + D-Glucose (R02558, EC 3.2.1.21). Catalysed by beta-glucosidase: C1H87_21745, C1H87_21750, C1H87_03905, C1H87_03940, C1H87_05055, C1H87_08915, C1H87_14060, C1H87_18440, C1H87_18875; beta-glucosidase: C1H87_20430.
Amygdalin => Prunasin. Prunasin + D-Glucose <=> Amygdalin + H2O (R02985, EC 3.2.1.21). Catalysed by beta-glucosidase: C1H87_21745, C1H87_21750, C1H87_03905, C1H87_03940, C1H87_05055, C1H87_08915, C1H87_14060, C1H87_18440, C1H87_18875; beta-glucosidase: C1H87_20430.
Lotaustralin => (2R)-2-Hydroxy-2-methylbutanenitrile. Lotaustralin + H2O <=> (2R)-2-Hydroxy-2-methylbutanenitrile + beta-D-Glucose (R10039, EC 3.2.1.21). Catalysed by beta-glucosidase: C1H87_21745, C1H87_21750, C1H87_03905, C1H87_03940, C1H87_05055, C1H87_08915, C1H87_14060, C1H87_18440, C1H87_18875; beta-glucosidase: C1H87_20430.
Linamarin => Acetone cyanohydrin. Linamarin + H2O <=> Acetone cyanohydrin + beta-D-Glucose (R10040, EC 3.2.1.21). Catalysed by beta-glucosidase: C1H87_21745, C1H87_21750, C1H87_03905, C1H87_03940, C1H87_05055, C1H87_08915, C1H87_14060, C1H87_18440, C1H87_18875; beta-glucosidase: C1H87_20430.

Name of this pathway: Cyanoamino acid metabolism - Flavivirga eckloniae
KEGG pathway fek00460
Class: Metabolism > Metabolism of other amino acids
